# Carotenoid biosynthesis - Corynebacterium durum
KEGG pathway cdur00906
Organism: Corynebacterium durum (Prokaryotes > Bacteria > Actinomycetota > Corynebacterium)
Derived from the reference map by orthology, which does not show that the pathway is active here.
Class: Metabolism > Metabolism of terpenoids and polyketides

Zeaxanthin biosynthesis, lycopene => beta-carotene => zeaxanthin (module M01045, partly present):
Step 1: Lycopene <=> gamma-Carotene (R05341, EC 5.5.1.19). Catalysed by lycopene beta-cyclase: CDUR_06430.
Step 2: gamma-Carotene <=> beta-Carotene (R03824, EC 5.5.1.19). Catalysed by lycopene beta-cyclase: CDUR_06430.
Step 3: beta-Carotene => beta-Cryptoxanthin. Reaction R07558. No gene is listed for this step.
Step 4: beta-Cryptoxanthin => Zeaxanthin. Reaction R07559. No gene is listed for this step.

Further reactions:
* delta-Carotene <=> alpha-Carotene (R06962, EC 5.5.1.19). Catalysed by lycopene beta-cyclase: CDUR_06430.
* all-trans-Neurosporene <=> beta-Zeacarotene (R04801, EC 5.5.1.19). Catalysed by lycopene beta-cyclase: CDUR_06430.
* beta-Zeacarotene <=> 7,8-Dihydro-beta-carotene (R07856, EC 5.5.1.19). Catalysed by lycopene beta-cyclase: CDUR_06430.
